5-phospho-alpha-D-ribose 1-diphosphate biosynthesis in Desulfonema ishimotonii

Class: Metabolic intermediate biosynthesis. Proteins placed by automatic annotation (unreviewed entries).

Sub-pathway: 5-phospho-alpha-D-ribose 1-diphosphate from D-ribose 5-phosphate (route I)
Step 1 of 1: ribose-phosphate diphosphokinase (EC 2.7.6.1). Genes: prs (DENIS_3151, A0A401FZ13)
  D-ribose 5-phosphate + ATP = 5-phospho-alpha-D-ribose 1-diphosphate + AMP + H(+) [RHEA:15609]
